# Fructose and mannose metabolism - Xanthomonas euroxanthea
KEGG pathway xeu00051
Organism: Xanthomonas euroxanthea (Prokaryotes > Bacteria > other Gammaproteobacteria > Xanthomonas)
Projected from a reference pathway through KEGG orthologs, so not all of it need apply to this organism.
Class: Metabolism > Carbohydrate metabolism

## GDP-Man biosynthesis, Fru-6P => GDP-Man (module M01000, complete in this genome)
Step 1: D-Fructose 6-phosphate <=> D-Mannose 6-phosphate. D-Mannose 6-phosphate <=> D-Fructose 6-phosphate (R00772, EC 5.3.1.8). Catalysed by mannose-1-phosphate guanylyltransferase / mannose-6-phosphate isomerase: XSP_003417.
Step 2: D-Mannose 6-phosphate <=> D-Mannose 1-phosphate (R01818, EC 5.4.2.8). Catalysed by phosphomannomutase / phosphoglucomutase: XSP_003416, XSP_003713.
Step 3: D-Mannose 1-phosphate => GDP-mannose. GTP + D-Mannose 1-phosphate <=> Diphosphate + GDP-mannose (R00885, EC 2.7.7.13). Catalysed by mannose-1-phosphate guanylyltransferase / mannose-6-phosphate isomerase: XSP_003417.

## Further reactions
- D-Fructose => D-Fructose 6-phosphate. ATP + D-Fructose <=> ADP + D-Fructose 6-phosphate (R00760, EC 2.7.1.4). Catalysed by fructokinase: XSP_001624.
- D-Fructose 6-phosphate => D-Fructose 1,6-bisphosphate. ATP + D-Fructose 6-phosphate <=> ADP + D-Fructose 1,6-bisphosphate (R00756, EC 2.7.1.11). Catalysed by ATP-dependent phosphofructokinase / diphosphate-dependent phosphofructokinase: XSP_003276.
- D-Fructose 1,6-bisphosphate => D-Fructose 6-phosphate. D-Fructose 1,6-bisphosphate + H2O <=> D-Fructose 6-phosphate + Orthophosphate (R00762, EC 3.1.3.11). Catalysed by fructose-1,6-bisphosphatase I: XSP_000103.
- D-Fructose 6-phosphate <=> D-Fructose 1,6-bisphosphate. Diphosphate + D-Fructose 6-phosphate <=> Orthophosphate + D-Fructose 1,6-bisphosphate (R00764, EC 2.7.1.90). Catalysed by ATP-dependent phosphofructokinase / diphosphate-dependent phosphofructokinase: XSP_003276.
- D-Fructose 1,6-bisphosphate <=> D-Glyceraldehyde 3-phosphate. D-Fructose 1,6-bisphosphate <=> Glycerone phosphate + D-Glyceraldehyde 3-phosphate (R01068, EC 4.1.2.13). Catalysed by fructose-bisphosphate aldolase, class I: XSP_003173.
- D-Glyceraldehyde 3-phosphate <=> Glycerone phosphate (R01015, EC 5.3.1.1). Catalysed by triosephosphate isomerase (TIM): XSP_002641.
- D-Fructose 1-phosphate <=> Glycerone phosphate + D-Glyceraldehyde (R02568, EC 4.1.2.13). Catalysed by fructose-bisphosphate aldolase, class I: XSP_003173.
- D-Fructose 1-phosphate => D-Fructose 1,6-bisphosphate. ATP + D-Fructose 1-phosphate <=> ADP + D-Fructose 1,6-bisphosphate (R13203, EC 2.7.1.56). Catalysed by 1-phosphofructokinase: pfkB (XSP_002488).
- D-Fructose => D-Fructose 1-phosphate. Protein N(pi)-phospho-L-histidine + D-Fructose <=> Protein histidine + D-Fructose 1-phosphate (R03232, EC 2.7.1.202). Catalysed by fructose PTS system EIIBC or EIIC component: XSP_002489.
- D-Mannose => D-Mannose 6-phosphate. Protein N(pi)-phospho-L-histidine + D-Mannose <=> Protein histidine + D-Mannose 6-phosphate (R02630, EC 2.7.1.191). Catalysed by mannose PTS system EIIA component: XSP_002896.
- 1,4-beta-D-Mannan => D-Mannose. 1,4-beta-D-Mannan + (n-1) H2O <=> n D-Mannose (R01332, EC 3.2.1.78). Catalysed by mannan endo-1,4-beta-mannosidase: XSP_001895.
- 2,4-Diketo-3-deoxy-L-fuconate => (S)-Lactate. 2,4-Diketo-3-deoxy-L-fuconate + H2O <=> (S)-Lactate + Pyruvate (R10691, EC 3.7.1.26). Catalysed by 2,4-didehydro-3-deoxy-L-rhamnonate hydrolase: XSP_003937.
- alpha-D-Glucose <=> D-Fructose (R00878, EC 5.3.1.5). Catalysed by xylose isomerase: xylA (XSP_001875), xylA (XSP_003970).
- D-Allose 6-phosphate <=> D-Allulose 6-phosphate (R09030, EC 5.3.1.6). Catalysed by ribose 5-phosphate isomerase B: XSP_000171.
- L-Fucose => L-Fucono-1,5-lactone. L-Fucose + NAD+ <=> L-Fucono-1,5-lactone + NADH + H+ (R08926, EC 1.1.1.122). Catalysed by D-threo-aldose 1-dehydrogenase: XSP_000159, XSP_003934.
- L-Fucono-1,5-lactone => L-Fuconate. L-Fucono-1,5-lactone + H2O <=> L-Fuconate (R10689, EC 3.1.1.120). Catalysed by L-fucono-1,5-lactonase: XSP_003935.
- L-Fuconate => 2-Dehydro-3-deoxy-L-fuconate. L-Fuconate <=> 2-Dehydro-3-deoxy-L-fuconate + H2O (R03688, EC 4.2.1.68). Catalysed by L-fuconate dehydratase: XSP_003938.
- 2-Dehydro-3-deoxy-L-fuconate => 2,4-Diketo-3-deoxy-L-fuconate. 2-Dehydro-3-deoxy-L-fuconate + NAD+ <=> 2,4-Diketo-3-deoxy-L-fuconate + NADH + H+ (R10690, EC 1.1.1.434). Catalysed by 2-dehydro-3-deoxy-L-fuconate 4-dehydrogenase: XSP_003936.

## Compounds on the reference map, across all species
D-Fructose 6-phosphate; D-Fructose; GDP-mannose; Glycerone phosphate; D-Glyceraldehyde 3-phosphate; D-Mannose; (S)-Lactate; L-Sorbose; alpha-D-Glucose; D-Mannose 6-phosphate; GDP-L-fucose; D-Fructose 1,6-bisphosphate; Mannitol; (S)-Lactaldehyde; Mannan; L-Rhamnose; D-Glyceraldehyde; D-Mannose 1-phosphate; D-Mannitol 1-phosphate; beta-D-Fructose 2,6-bisphosphate; D-Sorbitol; L-Rhamnulose; GDP-D-mannuronate; L-Fucose; D-Fructose 1-phosphate; Sorbitol 6-phosphate; L-Fuculose 1-phosphate; L-Rhamnulose 1-phosphate; GDP-4-dehydro-6-deoxy-D-mannose; Fructan; D-Allose; L-Fuconate; L-Fuculose; (Alginate)n; L-Rhamnonate; L-Rhamnofuranose; 1,4-beta-D-Mannan; Sorbose 1-phosphate; D-Allose 6-phosphate; GDP-6-deoxy-D-talose; L-Fucose 1-phosphate; L-Rhamnono-1,4-lactone; GDP-6-deoxy-D-mannose; beta-D-Fructose 2-phosphate; 2-Dehydro-3-deoxy-L-fuconate; 2-Dehydro-3-deoxy-L-rhamnonate; (beta-D-Mannuronate)n; Oligouronide with 4-deoxy-alpha-L-erythro-hex-4-enopyranuronosyl group; ADP-mannose; 2-(alpha-D-Mannosyl)-3-phosphoglycerate; 2-O-(alpha-D-Mannosyl)-D-glycerate; L-Fucono-1,5-lactone; D-Allulose 6-phosphate; 2,4-Diketo-3-deoxy-L-fuconate; beta-L-Fucopyranose

## Modules complete in this genome
- GDP-Man biosynthesis, Fru-6P => GDP-Man (M01000)

## Related pathways
- Glycolysis / Gluconeogenesis; Galactose metabolism; Ascorbate and aldarate metabolism; Amino sugar and nucleotide sugar metabolism; Pyruvate metabolism
